# EPHA2
Organism: Macaca mulatta

Ligands in cell-cell communication lists:
EFNA1: listed by ConnectomeDB2025; inferred from the human pair; PMID 11146556, 14692877, 15777695, 22568954, 32170114
EFNA2: listed by ConnectomeDB2025; inferred from the human pair; PMID 15777695, 22568954, 8755474
EFNA3: listed by ConnectomeDB2025; inferred from the human pair; PMID 12907451, 15777695, 22568954, 10607706, 34484860
EFNA5: listed by ConnectomeDB2025; inferred from the human pair; PMID 15777695, 22568954
EPHB6: listed by ConnectomeDB2025; inferred from the human pair; PMID 21737611